# Secondary metabolism > terpenoids > mevalonate pathway > mevalonate kinase

Organism: Cardamine hirsuta
Source: MapMan bin assignment (PLAZA 5.0)

Genes assigned to this bin (1):
- CARHR186060

Identifier: 9.1.1.4
Parent bin: Secondary metabolism > terpenoids > mevalonate pathway
